Organism: Heliocybe sulcata. Proteins placed by automatic annotation (unreviewed entries).

Other members. Genes: OE88DRAFT_1619888 (A0A5C3NGT1), OE88DRAFT_1670610 (A0A5C3NLG1)

Pathway: sphingolipid metabolism (lipid metabolism) in Heliocybe sulcata.
